Heme O biosynthesis in Aminobacter aganoensis

Class: Porphyrin-containing compound metabolism. Proteins placed by automatic annotation (unreviewed entries).

Sub-pathway: heme O from protoheme
Step 1 of 1: heme o synthase (EC 2.5.1.141). Genes: ctaB (GGR00_001376, A0A7X0KK15)
  heme b + (2E,6E)-farnesyl diphosphate + H2O = Fe(II)-heme o + diphosphate [RHEA:28070]
